1-deoxy-D-xylulose 5-phosphate biosynthesis in Gordonibacter pamelaeae

Class: Metabolic intermediate biosynthesis. Proteins placed by automatic annotation (unreviewed entries).

Sub-pathway: 1-deoxy-D-xylulose 5-phosphate from D-glyceraldehyde 3-phosphate and pyruvate
Step 1 of 1: 1-deoxy-D-xylulose-5-phosphate synthase (EC 2.2.1.7). Genes: dxs (C1877_09400, A0A369M0I7)
  D-glyceraldehyde 3-phosphate + pyruvate + H(+) = 1-deoxy-D-xylulose 5-phosphate + CO2 [RHEA:12605]
